# Protein biosynthesis > translation elongation > eEF2 mRNA-translocation factor activity > regulatory eEF2 diphthamide-modification > diphthamide synthetase (DPH6)

Organism: Chlamydomonas reinhardtii
Source: MapMan bin assignment (PLAZA 5.0)

Genes assigned to this bin (1):
- CHLRE_01g033091v5 (uncharacterized protein)

Identifier: 17.5.2.2.6
Parent bin: Protein biosynthesis > translation elongation > eEF2 mRNA-translocation factor activity > regulatory eEF2 diphthamide-modification
